Inorganic Ion Transport and Metabolism in Neptuniibacter caesariensis MED92
Subsystem of EMBL GEMs Neptuniibacter caesariensis MED92, a genome-scale metabolic model of Neptuniibacter caesariensis MED92. It holds 21 reactions and 24 genes.
The model file names no subsystems; reactions are grouped by the subsystem or pathway that their identifiers have in BiGG, VMH, KEGG or MetaCyc, so a group may be only a fragment of its pathway.

reaction | equation | compartment | EC | gene rule | PMID
ASR: Arsenate reductase | Arsenate + 2 Reduced glutathione → Arsenite + Oxidized glutathione + H2O | cytosol | 1.20.4.1 | WP_007019954.1 | -
CAt6pp: Calcium / sodium antiporter (1:1) | Calcium [cytosol] + Sodium [periplasm] ⇌ Sodium [cytosol] + Calcium [periplasm] | several | - | WP_007022342.1 | -
CLt3_2pp: Chloride transport out via proton antiport (2:1) (periplasm) | H+ [cytosol] + 2 Chloride [periplasm] → 2 Chloride [cytosol] + H+ [periplasm] | several | - | WP_007021152.1 | -
COBALT2tpp: Cobalt transport in via permease (no H+) | Co2+ [periplasm] → Co2+ [cytosol] | several | - | - | -
CU2tpp: Copper transport in via permease (no H+) | Cu2+ [periplasm] → Cu2+ [cytosol] | several | - | - | -
FDMO: FMNH2-dependent monooxygenase | Reduced FMN + Isethionic acid + O2 → FMN + Glycolaldehyde + H+ + H2O + Sulfite | cytosol | 1.14.14.5 | - | -
FDMO3: FMNH2-dependent monooxygenase (ethanesulfonate) | Ethanesulfonate + Reduced FMN + O2 → Acetaldehyde + FMN + H+ + H2O + Sulfite | cytosol | - | - | -
FE2abcpp: Iron (II) transport via ABC system (periplasm) | ATP [cytosol] + H2O [cytosol] + Fe2+ [periplasm] → ADP [cytosol] + Fe2+ [cytosol] + H+ [cytosol] + Phosphate [cytosol] | several | - | WP_007021773.1 | -
FEENTERabcpp: Fe-enterobactin transport via ABC system (periplasm) | ATP [cytosol] + H2O [cytosol] + Fe-enterobactin [periplasm] → ADP [cytosol] + Fe-enterobactin [cytosol] + H+ [cytosol] + Phosphate [cytosol] | several | 3.6.3.34 | - | -
FEENTERR3: Fe-enterobactin reduction (Fe(III)-unloading) | 2 Fe-enterobactin + Reduced riboflavin → 2 Enterochelin + 2 Fe2+ + 2 H+ + Riboflavin | cytosol | - | - | -
FEENTERtex: Enterochelin transport (secretion periplasm) | Enterochelin [periplasm] + H+ [periplasm] → H+ [cytosol] + Enterochelin [extracellular space] | several | - | WP_007020696.1 or WP_007021129.1 | -
MG2uabcpp: Magnesium (Mg+2) ABC transporter (ubtake, periplasm) | ATP [cytosol] + H2O [cytosol] + Magnesium [periplasm] → ADP [cytosol] + H+ [cytosol] + Magnesium [cytosol] + Phosphate [cytosol] | several | 3.6.3.2 | WP_007022331.1 | -
MN2tpp: Manganese transport in via permease (no H+) | Mn2+ [periplasm] → Mn2+ [cytosol] | several | - | - | -
MOBDabcpp: Molybdate transport via ABC system (periplasm) | ATP [cytosol] + H2O [cytosol] + Molybdate [periplasm] → ADP [cytosol] + H+ [cytosol] + Molybdate [cytosol] + Phosphate [cytosol] | several | 3.6.3.29 | WP_007022756.1 and WP_007022757.1 and WP_040663176.1 | -
NAt3pp: Sodium transport out via proton antiport (cytoplasm to periplasm) | Sodium [cytosol] + H+ [periplasm] → H+ [cytosol] + Sodium [periplasm] | several | - | WP_007020497.1 or WP_007022449.1 or WP_007022456.1 | -
NH4tpp: Ammonia reversible transport (periplasm) | Ammonium [periplasm] ⇌ Ammonium [cytosol] | several | - | none (spontaneous) | -
PIuabcpp: Phosphate transport via ABC system (uptake, periplasm) | ATP [cytosol] + H2O [cytosol] + Phosphate [periplasm] → ADP [cytosol] + H+ [cytosol] + 2 Phosphate [cytosol] | several | 3.6.3.27 | WP_007021526.1 and WP_007021527.1 and WP_007021529.1 and WP_040662742.1 | -
SULabcpp: Sulfate transport via ABC system (periplasm) | ATP [cytosol] + H2O [cytosol] + Sulfate [periplasm] → ADP [cytosol] + H+ [cytosol] + Phosphate [cytosol] + Sulfate [cytosol] | several | 3.6.3.25 | WP_007022756.1 and WP_007022757.1 and WP_040663176.1 | -
ZNabcpp: Zinc (Zn+2) transport via ABC system (periplasm) | ATP [cytosol] + H2O [cytosol] + Zinc [periplasm] → ADP [cytosol] + H+ [cytosol] + Phosphate [cytosol] + Zinc [cytosol] | several | 3.6.3.5 | WP_007021632.1 and WP_007021633.1 and WP_083774932.1 | -
Kt2pp: Potassium transport in via proton symport (periplasm) | H+ [periplasm] + Potassium [periplasm] → H+ [cytosol] + Potassium [cytosol] | several | - | WP_007021612.1 or (WP_007021611.1 and WP_007021612.1) | -
Kt3pp: Potassium transport out via proton antiport (periplasm) | Potassium [cytosol] + H+ [periplasm] → H+ [cytosol] + Potassium [periplasm] | several | - | WP_007019939.1 or WP_007020145.1 or WP_007020497.1 or WP_007022456.1 | -

Genes: WP_007019954.1, WP_007022342.1, WP_007021152.1, WP_007021773.1, WP_007020696.1, WP_007021129.1, WP_007021612.1, WP_007021611.1, WP_007019939.1, WP_007020145.1, WP_007020497.1, WP_007022456.1, WP_007022331.1, WP_007022756.1, WP_007022757.1, WP_040663176.1, WP_007022449.1, WP_007021526.1, WP_007021527.1, WP_007021529.1, WP_040662742.1, WP_007021632.1, WP_007021633.1, WP_083774932.1